One subsystem of AGORA2 Collinsella aerofaciens ERR2230147, a genome-scale metabolic model of Collinsella aerofaciens ERR2230147, version 2.01: 5 reactions and 4 genes.

1. D-Fructose 1-Phosphate D-Glyceraldehyde-3-Phosphate-Lyase, EC 4.1.2.13
   D-Fructose 1-phosphate <=> Dihydroxyacetone phosphate + D-Glyceraldehyde  (cytosol)
   Genes: ERR2230147.contigs.RAST.CDS.802

2. Hexokinase (D-Mannose:ATP), EC 2.7.1.1, 2.7.1.7
   ATP + D-Mannose => ADP + H+ + D-Mannose 6-phosphate  (cytosol)

3. Mannose-6-Phosphate Isomerase, EC 5.3.1.8
   D-Mannose 6-phosphate <=> D-Fructose 6-phosphate  (cytosol)
   Genes: ERR2230147.contigs.RAST.CDS.709

4. Phosphomannomutase, EC 5.4.2.8
   D-Mannose 1-phosphate <=> D-Mannose 6-phosphate  (cytosol)
   Genes: ERR2230147.contigs.RAST.CDS.1

5. Hexokinase (D-Fructose:ATP), EC 2.7.1.1, 2.7.1.4
   ATP + D-Fructose => ADP + D-Fructose 6-phosphate + H+  (cytosol)
   Genes: ERR2230147.contigs.RAST.CDS.1569

Genes: ERR2230147.contigs.RAST.CDS.802, ERR2230147.contigs.RAST.CDS.1569, ERR2230147.contigs.RAST.CDS.709, ERR2230147.contigs.RAST.CDS.1

Subsystem: Fructose and mannose metabolism